A KEGG organism pathway
Organism: Hydrogenimonas sp. MAG (Prokaryotes > Bacteria > Campylobacterota > Hydrogenimonas)
Projected from a reference pathway through KEGG orthologs, so not all of it need apply to this organism.

## Reactions
L-Alanine <=> D-Alanine (R00401, EC 5.1.1.1). Catalysed by alanine racemase: NNO_0345.
D-Alanine => D-Alanyl-D-alanine. ATP + 2 D-Alanine <=> ADP + Orthophosphate + D-Alanyl-D-alanine (R01150, EC 6.3.2.4). Catalysed by D-alanine-D-alanine ligase: NNO_1090.
D-Glutamine => D-Glutamate. D-Glutamine + H2O <=> D-Glutamate + Ammonia (R01579, EC 3.5.1.2). Catalysed by phosphoribosylformylglycinamidine synthase subunit PurQ / glutaminase: NNO_0944.
N-Acetyl-D-glutamate <=> N-Acetyl-L-glutamate (R13097, EC 5.1.1.25). Catalysed by L-Ala-D/L-Glu epimerase / N-acetyl-D-glutamate racemase: NNO_0100.
L-Glutamate <=> D-Glutamate (R00260, EC 5.1.1.3). Catalysed by glutamate racemase: NNO_1842.
LL-2,6-Diaminoheptanedioate <=> meso-2,6-Diaminoheptanedioate (R02735, EC 5.1.1.7). Catalysed by diaminopimelate epimerase: NNO_2110.
meso-2,6-Diaminoheptanedioate => L-Lysine. meso-2,6-Diaminoheptanedioate <=> L-Lysine + CO2 (R00451, EC 4.1.1.20). Catalysed by diaminopimelate decarboxylase: NNO_1782.

Name of this pathway: D-Amino acid metabolism - Hydrogenimonas sp. MAG
KEGG pathway hyo00470
Class: Metabolism > Metabolism of other amino acids
